Photosynthesis > photophosphorylation > photosystem II > LHC-II complex > component LHCb6
Oryza sativa Kitaake, MapMan bin assignment (PLAZA 5.0)

Identifier: 1.1.1.1.4
Parent bin: Photosynthesis > photophosphorylation > photosystem II > LHC-II complex

Genes assigned to this bin (1):
- OsKitaake04g153000
